Organism: Setaria viridis
Source: MapMan bin assignment (PLAZA 5.0)

Factor (2):
LOC117845021, LOC117835103

Factor (1):
- LOC117857596 (uncharacterized LOC117857596)

Kinase (1):
- LOC117857907 (serine/threonine-protein kinase rio2)

MapMan bin: Protein biosynthesis > ribosome biogenesis > small ribosomal subunit (SSU) > SSU processome > pre-40S ribosomal subunit nuclear export
Identifier: 17.1.3.2.2
Parent bin: Protein biosynthesis > ribosome biogenesis > small ribosomal subunit (SSU) > SSU processome
Child terms with annotated genes: Protein biosynthesis > ribosome biogenesis > small ribosomal subunit (SSU) > SSU processome > pre-40S ribosomal subunit nuclear export > export factor (Ltv1) (2); Protein biosynthesis > ribosome biogenesis > small ribosomal subunit (SSU) > SSU processome > pre-40S ribosomal subunit nuclear export > export factor (Dim2) (1); Protein biosynthesis > ribosome biogenesis > small ribosomal subunit (SSU) > SSU processome > pre-40S ribosomal subunit nuclear export > protein kinase (RIO2) (1)
